Organism: Triticum turgidum
Source: MapMan bin assignment (PLAZA 5.0)

Genes assigned to this bin (2):
- TRITD4Av1G061560
- TRITD4Bv1G114610

MapMan bin: RNA processing > organelle machinery > post-transcriptional gene expression regulation > plastidial transcript stability factor (HCF107)
Identifier: 16.11.5.5
Parent bin: RNA processing > organelle machinery > post-transcriptional gene expression regulation
